Mitochondrial fatty acid beta-oxidation in Poecilia mexicana

Class: Lipid metabolism. Proteins placed by automatic annotation (unreviewed entries).

Member: medium-chain acyl-CoA dehydrogenase (EC 1.3.8.7). Genes: ENSPMEG00000017502.1 (A0A3B3XIU3)
  hexanoyl-CoA + oxidized [electron-transfer flavoprotein] + H(+) = (2E)-hexenoyl-CoA + reduced [electron-transfer flavoprotein] [RHEA:43464]
  oxidized [electron-transfer flavoprotein] + hexadecanoyl-CoA + H(+) = (2E)-hexadecenoyl-CoA + reduced [electron-transfer flavoprotein] [RHEA:43448]
  tetradecanoyl-CoA + oxidized [electron-transfer flavoprotein] + H(+) = (2E)-tetradecenoyl-CoA + reduced [electron-transfer flavoprotein] [RHEA:47316]
  dodecanoyl-CoA + oxidized [electron-transfer flavoprotein] + H(+) = (2E)-dodecenoyl-CoA + reduced [electron-transfer flavoprotein] [RHEA:47296]
  a medium-chain 2,3-saturated fatty acyl-CoA + oxidized [electron-transfer flavoprotein] + H(+) = a medium-chain (2E)-enoyl-CoA + reduced [electron-transfer flavoprotein] [RHEA:14477]
  pentanoyl-CoA + oxidized [electron-transfer flavoprotein] + H(+) = (2E)-pentenoyl-CoA + reduced [electron-transfer flavoprotein] [RHEA:43456]
  decanoyl-CoA + oxidized [electron-transfer flavoprotein] + H(+) = (2E)-decenoyl-CoA + reduced [electron-transfer flavoprotein] [RHEA:48176]
  octanoyl-CoA + oxidized [electron-transfer flavoprotein] + H(+) = (2E)-octenoyl-CoA + reduced [electron-transfer flavoprotein] [RHEA:48180]
Member: long-chain-acyl-CoA dehydrogenase (EC 1.3.8.8). Genes: ENSPMEG00000013877.1 (A0A3B3YMS6)
  hexanoyl-CoA + oxidized [electron-transfer flavoprotein] + H(+) = (2E)-hexenoyl-CoA + reduced [electron-transfer flavoprotein] [RHEA:43464]
  oxidized [electron-transfer flavoprotein] + hexadecanoyl-CoA + H(+) = (2E)-hexadecenoyl-CoA + reduced [electron-transfer flavoprotein] [RHEA:43448]
  tetradecanoyl-CoA + oxidized [electron-transfer flavoprotein] + H(+) = (2E)-tetradecenoyl-CoA + reduced [electron-transfer flavoprotein] [RHEA:47316]
  dodecanoyl-CoA + oxidized [electron-transfer flavoprotein] + H(+) = (2E)-dodecenoyl-CoA + reduced [electron-transfer flavoprotein] [RHEA:47296]
  decanoyl-CoA + oxidized [electron-transfer flavoprotein] + H(+) = (2E)-decenoyl-CoA + reduced [electron-transfer flavoprotein] [RHEA:48176]
  octanoyl-CoA + oxidized [electron-transfer flavoprotein] + H(+) = (2E)-octenoyl-CoA + reduced [electron-transfer flavoprotein] [RHEA:48180]
  oxidized [electron-transfer flavoprotein] + (9Z)-octadecenoyl-CoA + H(+) = (2E,9Z)-octadecadienoyl-CoA + reduced [electron-transfer flavoprotein] [RHEA:47300]
  eicosanoyl-CoA + oxidized [electron-transfer flavoprotein] + H(+) = (2E)-eicosenoyl-CoA + reduced [electron-transfer flavoprotein] [RHEA:47236]
  a long-chain 2,3-saturated fatty acyl-CoA + oxidized [electron-transfer flavoprotein] + H(+) = a long-chain (2E)-enoyl-CoA + reduced [electron-transfer flavoprotein] [RHEA:17721]
  octadecanoyl-CoA + oxidized [electron-transfer flavoprotein] + H(+) = (2E)-octadecenoyl-CoA + reduced [electron-transfer flavoprotein] [RHEA:47240]
  docosanoyl-CoA + oxidized [electron-transfer flavoprotein] + H(+) = (2E)-docosenoyl-CoA + reduced [electron-transfer flavoprotein] [RHEA:47228]
  (5Z)-tetradecenoyl-CoA + oxidized [electron-transfer flavoprotein] + H(+) = (2E,5Z)-tetradecadienoyl-CoA + reduced [electron-transfer flavoprotein] [RHEA:47448]
  tetracosanoyl-CoA + oxidized [electron-transfer flavoprotein] + H(+) = (2E)-tetracosenoyl-CoA + reduced [electron-transfer flavoprotein] [RHEA:47232]
